Organism: Papilio xuthus. Proteins placed by automatic annotation (unreviewed entries).

Other members. Genes: B2DBK7, I4DJF6, I4DJQ7, I4DQ66, RR46_00257 (A0A0N1PH09), RR46_00137 (A0A0N1PJM9), RR46_14742 (A0A194PDY8), RR46_15202 (A0A194PFA0), RR46_13978 (A0A194PHG8), RR46_13520 (A0A194PHV1), RR46_13914 (A0A194PI15), RR46_14243 (A0A194PI81), RR46_13860 (A0A194PIU6), RR46_12981 (A0A194PK52), RR46_14330 (A0A194PK54), RR46_13271 (A0A194PKZ6), RR46_12893 (A0A194PL51), RR46_10739 (A0A194PL69), RR46_13023 (A0A194PLI4), RR46_04450 (A0A194PM27), RR46_13213 (A0A194PM35), RR46_09283 (A0A194PVF7), RR46_09126 (A0A194PWT1), RR46_11493 (A0A194PXA9), RR46_11147 (A0A194PXF3), RR46_09474 (A0A194PYZ4), RR46_05380 (A0A194Q0X0), RR46_05525 (A0A194Q1B0), RR46_10212 (A0A194Q1M4), RR46_05528 (A0A194Q2W8), RR46_11176 (A0A194Q3R8), RR46_02990 (A0A194Q3T6), RR46_02989 (A0A194Q3T9), RR46_04828 (A0A194Q4C0), RR46_03612 (A0A194Q4X2), RR46_02967 (A0A194Q597), RR46_03186 (A0A194Q7P6), RR46_03408 (A0A194Q9F3), RR46_09901 (A0A194QAY0), RR46_03435 (A0A194QAZ1), RR46_07887 (A0A194QF08), RR46_04190 (A0A194QI52), RR46_02054 (A0A194QIN5), RR46_01764 (A0A194QMW3), RR46_02057 (A0A194QPL6)

Pathway: protein ubiquitination (protein modification) in Papilio xuthus.
